A KEGG organism pathway
Organism: Paenibacillus urinalis (Prokaryotes > Bacteria > Bacilli > Paenibacillus)
Derived from the reference map by orthology, which does not show that the pathway is active here.

Reactions
- L-Aspartate => 4-Phospho-L-aspartate. ATP + L-Aspartate <=> ADP + 4-Phospho-L-aspartate (R00480, EC 2.7.2.4). Catalysed by aspartate kinase: dapG (PUW25_09840), PUW25_17445.
- Sulfate => Adenylyl sulfate. ATP + Sulfate <=> Diphosphate + Adenylyl sulfate (R00529, EC 2.7.7.4). Catalysed by sulfate adenylyltransferase: sat (PUW25_22050).
- Pyruvate + L-Aspartate 4-semialdehyde => (2S,4S)-4-Hydroxy-2,3,4,5-tetrahydrodipicolinate. L-Aspartate 4-semialdehyde + Pyruvate <=> (2S,4S)-4-Hydroxy-2,3,4,5-tetrahydrodipicolinate + H2O (R10147, EC 4.3.3.7). Catalysed by 4-hydroxy-tetrahydrodipicolinate synthase: dapA (PUW25_09845), dapA (PUW25_19375).
- (2S,4S)-4-Hydroxy-2,3,4,5-tetrahydrodipicolinate => 2,3,4,5-Tetrahydrodipicolinate. 2,3,4,5-Tetrahydrodipicolinate + NAD+ + H2O <=> (2S,4S)-4-Hydroxy-2,3,4,5-tetrahydrodipicolinate + NADH + H+ (R04198, EC 1.17.1.8). Catalysed by 4-hydroxy-tetrahydrodipicolinate reductase: dapB (PUW25_16750).
- (2S,4S)-4-Hydroxy-2,3,4,5-tetrahydrodipicolinate => 2,3,4,5-Tetrahydrodipicolinate. 2,3,4,5-Tetrahydrodipicolinate + NADP+ + H2O <=> (2S,4S)-4-Hydroxy-2,3,4,5-tetrahydrodipicolinate + NADPH + H+ (R04199, EC 1.17.1.8). Catalysed by 4-hydroxy-tetrahydrodipicolinate reductase: dapB.

Other genes on the map
- PUW25_02405: aspartate-semialdehyde dehydrogenase [K00133; EC 1.2.1.11]
- PUW25_09835: aspartate-semialdehyde dehydrogenase [K00133; EC 1.2.1.11]

This pathway is Monobactam biosynthesis - Paenibacillus urinalis.
KEGG pathway pui00261
Class: Metabolism > Biosynthesis of other secondary metabolites
